One subsystem of Gut microbiome atlas model msp_0466, a genome-scale metabolic model of unclassified Sutterella (metagenomic species pangenome msp_0466): 8 reactions.
The model file names no subsystems; reactions are grouped by the subsystem or pathway that their identifiers have in BiGG, VMH, KEGG or MetaCyc, so a group may be only a fragment of its pathway.

- 2,3-Dihydroxy-isovalerate -> H2O + 3-Methyl-2-oxobutanoate in the cytosol. 2,3-Dihydroxy-3-methylbutanoate hydro-lyase (EC 4.2.1.9), no gene assigned.
- ATP + Pantetheine -> ADP + Phosphopantetheine in the cytosol. ATP:pantothenate 4'-phosphotransferase (EC 2.7.1.33, 2.7.1.34), no gene assigned.
- ATP + Phosphopantetheine <-> PPi + Dephospho-CoA in the cytosol. ATP:pantetheine-4'-phosphate adenylyltransferase (EC 2.7.7.3), no gene assigned.
- ATP + Dephospho-CoA -> ADP + CoA in the cytosol. ATP:dephospho-CoA 3'-phosphotransferase (EC 2.7.1.24), no gene assigned.
- ATP + N-Pantothenoylcysteine <-> ADP + (R)-4'-Phosphopantothenoyl-L-cysteine in the cytosol. ATP:pantothenate 4'-phosphotransferase (EC 2.7.1.33), no gene assigned.
- H+ + (R)-4'-Phosphopantothenoyl-L-cysteine -> CO2 + Phosphopantetheine in the cytosol. N-[(R)-4'-Phosphopantothenoyl]-L-cysteine carboxy-lyase (EC 4.1.1.36), no gene assigned.
- ATP + PAN -> ADP + 4-phosphopantothenate in the cytosol. ATP:pantothenate 4'-phosphotransferase (EC 2.7.1.33), no gene assigned.
- CTP + L-Cysteine + 4-phosphopantothenate -> PPi + CMP + (R)-4'-Phosphopantothenoyl-L-cysteine in the cytosol. phosphopantothenate-cysteine ligase (EC 6.3.2.5), no gene assigned.

Subsystem: Pantothenate and CoA biosynthesis